A KEGG organism pathway
Organism: Sulfuracidifex tepidarius (Prokaryotes > Archaea > Thermoproteota > Sulfuracidifex)
Projected from a reference pathway through KEGG orthologs, so not all of it need apply to this organism.

Reaction sequence 1
(1) L-Aspartate => Iminoaspartate. L-Aspartate + Oxygen <=> Iminoaspartate + Hydrogen peroxide (R00481, EC 1.4.3.16). Catalysed by L-aspartate oxidase: IC006_0200.
(2) Iminoaspartate => Quinolinate. Quinolinate + 2 H2O + Orthophosphate <=> Iminoaspartate + Glycerone phosphate (R04292, EC 2.5.1.72). Catalysed by quinolinate synthase: IC006_0067.
(3) Quinolinate => Nicotinate D-ribonucleotide. Nicotinate D-ribonucleotide + Diphosphate + CO2 <=> Quinolinate + 5-Phospho-alpha-D-ribose 1-diphosphate (R03348, EC 2.4.2.19). Catalysed by nicotinate-nucleotide pyrophosphorylase (carboxylating): IC006_2522.
(4) Nicotinate D-ribonucleotide <=> Deamino-NAD+. ATP + Nicotinate D-ribonucleotide <=> Diphosphate + Deamino-NAD+ (R03005, EC 2.7.7.1). Catalysed by nicotinamide-nucleotide adenylyltransferase: IC006_1799.
(5) Deamino-NAD+ => NAD+. ATP + Deamino-NAD+ + Ammonia <=> AMP + Diphosphate + NAD+ (R00189, EC 6.3.1.5). Catalysed by NAD+ synthase: IC006_0048.

Further reactions
- Maleic acid <=> Fumarate (R01087, EC 5.2.1.1). Catalysed by maleate isomerase: IC006_1436.
- Nicotinate D-ribonucleotide <=> Nicotinate. Nicotinate D-ribonucleotide + Diphosphate + ADP + Orthophosphate <=> Nicotinate + 5-Phospho-alpha-D-ribose 1-diphosphate + ATP + H2O + H+ (R01724, EC 6.3.4.21). Catalysed by nicotinate phosphoribosyltransferase: IC006_1213.
- Nicotinamide D-ribonucleotide <=> NAD+. ATP + Nicotinamide D-ribonucleotide <=> Diphosphate + NAD+ (R00137, EC 2.7.7.1). Catalysed by nicotinamide-nucleotide adenylyltransferase: IC006_1799.
- NAD+ => NADP+. ATP + NAD+ <=> ADP + NADP+ (R00104, EC 2.7.1.23). Catalysed by NAD+ kinase: IC006_2649.
- NAD+ => Nicotinamide. NAD+ + Histone N6-acetyl-L-lysine + H2O <=> Nicotinamide + Histone-L-lysine + O-Acetyl-ADP-ribose + H+ (R10633, EC 2.3.1.286). Catalysed by NAD-dependent protein deacetylase/lipoamidase: IC006_0926.
- NAD+ => Nicotinamide. NAD+ + Protein N6-acetyl-L-lysine + H2O <=> Nicotinamide + Protein lysine + O-Acetyl-ADP-ribose + H+ (R10634, EC 2.3.1.286). Catalysed by NAD-dependent protein deacetylase/lipoamidase: IC006_0926.

The pathway described above: Nicotinate and nicotinamide metabolism - Sulfuracidifex tepidarius
KEGG pathway step00760
Class: Metabolism > Metabolism of cofactors and vitamins
